A KEGG organism pathway
Organism: Opisthocomus hoazin (hoatzin) (Eukaryotes > Animals > Birds > other Neoaves)
The steps and any description are KEGG's general ones. This genome's genes are matched to them by orthology.

[Interactions and regulation (reference wiring, genes placed by orthology)]
  The complex of TRDN + ASPH + RYR2 binds CASQ2.
  Calcium cation binds TNNC1.
  TNNC1 binds TNNT2.
  TNNT2 binds TPM1 group (TPM1, TPM2, TPM3, TPM4).
  TPM1 group binds ACTC1.
  ACTC1 binds MYL2 group (MYL2, MYL3, MYL4, 104332151 [MYH6_7]).
  Calcium cation dissociates from TNNC1.
  TNNT2 binds TNNC1.
  ACTC1 dissociates from MYL2 group.

[Genes]
  CACNA1C (104330270): voltage-dependent L-type calcium channel subunit alpha-1C [K04850]
  CACNA1D (104338432): LOW QUALITY PROTEIN: voltage-dependent L-type calcium channel subunit alpha-1D [K04851]
  CACNA1S (104337830): voltage-dependent L-type calcium channel subunit alpha-1S [K04857]
  CACNB2 (104332497): voltage-dependent L-type calcium channel subunit beta-2 isoform X1 [K04863]
  CACNB4 (104331757): voltage-dependent L-type calcium channel subunit beta-4 [K04865]
  CACNA2D1 (104337640): voltage-dependent calcium channel subunit alpha-2/delta-1 [K04858]
  CACNA2D3 (104333188): voltage-dependent calcium channel subunit alpha-2/delta-3 [K04860]
  CACNA2D4 (104330272): voltage-dependent calcium channel subunit alpha-2/delta-4 [K04861]
  CACNG1 (104332927): voltage-dependent calcium channel gamma-1 subunit [K04866]
  CACNG2 (104338025): voltage-dependent calcium channel gamma-2 subunit isoform X1 [K04867]
  CACNG3 (104336129): voltage-dependent calcium channel gamma-3 subunit-like [K04868]
  CACNG4 (104332943): voltage-dependent calcium channel gamma-4 subunit [K04869]
  CACNG5 (104332926): LOW QUALITY PROTEIN: voltage-dependent calcium channel gamma-5 subunit [K04870]
  RYR2 (104328308): ryanodine receptor 2 [K04962]
  ASPH (104332310): aspartyl/asparaginyl beta-hydroxylase [K00476; EC 1.14.11.16]
  CASQ2 (104335866): calsequestrin-2 [K23445]
  TRDN (104327086): triadin [K23449]
  ATP2A3 (104328817): LOW QUALITY PROTEIN: sarcoplasmic/endoplasmic reticulum calcium ATPase 3 [K05853; EC 7.2.2.10]
  ATP2A2 (104331862): LOW QUALITY PROTEIN: sarcoplasmic/endoplasmic reticulum calcium ATPase 2 [K05853; EC 7.2.2.10]
  TNNC1 (104336625): troponin C, slow skeletal and cardiac muscles [K05865]
  TNNT2 (104337052): troponin T, cardiac muscle [K12045]
  TPM1 (104337400): tropomyosin alpha-1 chain isoform X1 [K10373]
  TPM2 (104337661): tropomyosin beta chain [K10374]
  TPM3 (104332893): tropomyosin alpha-3 chain isoform X1 [K09290]
  TPM4 (104327978): tropomyosin alpha-4 chain [K10375]
  ACTC1 (104338997): actin, alpha cardiac muscle 1 [K12314]
  104332151: myosin-7-like [K17751]
  MYL2 (104335849): myosin regulatory light chain 2, ventricular/cardiac muscle isoform [K10351]
  MYL3 (104332875): myosin light chain 3 [K12749]
  MYL4 (104338689): myosin light chain 4 [K12750]
  UQCRFS1 (104338249): uncharacterized protein LOC104338249 [K00411; EC 7.1.1.8]
  UQCRC1 (104333194): cytochrome b-c1 complex subunit 1, mitochondrial [K00414]
  UQCRC2 (104329088): cytochrome b-c1 complex subunit 2, mitochondrial [K00415]
  UQCRH (104339536): cytochrome b-c1 complex subunit 6, mitochondrial [K00416]
  UQCRB (104337575): cytochrome b-c1 complex subunit 7 [K00417]
  UQCRQ (104327519): cytochrome b-c1 complex subunit 8 [K00418]
  UQCR11 (104330534): uncharacterized protein LOC104330534 [K00420]
  COX4I1 (104333075): cytochrome c oxidase subunit 4 isoform 1, mitochondrial [K02263]
  COX5A (104335478): cytochrome c oxidase subunit 5A, mitochondrial [K02264]
  COX6A1 (104331447): uncharacterized protein LOC104331447 [K02266]
  COX6C (104332107): cytochrome c oxidase subunit 6C [K02268]
  COX7A2L (104327892): cytochrome c oxidase subunit 7A-related protein, mitochondrial [K02270]
  COX7A2 (104334508): cytochrome c oxidase subunit 7A2, mitochondrial [K02270]
  COX7B (104339093): cytochrome c oxidase subunit 7B, mitochondrial [K02271]
  COX7C (104336588): cytochrome c oxidase subunit 7C, mitochondrial [K02272]
  SLC8A2 (104334204): LOW QUALITY PROTEIN: sodium/calcium exchanger 2-like [K05849]
  SLC8A3 (104334255): sodium/calcium exchanger 3 isoform X1 [K05849]
  SLC8A1 (104339578): sodium/calcium exchanger 1 isoform X1 [K05849]
  SLC9A7 (104326391): sodium/hydrogen exchanger 7 [K12041]
  SLC9A6 (104335730): sodium/hydrogen exchanger 6 [K12041]
  ATP1A1 (104335838): sodium/potassium-transporting ATPase subunit alpha-1 [K01539; EC 7.2.2.13]
  ATP1B3 (104327190): sodium/potassium-transporting ATPase subunit beta-3 [K01540]
  ATP1B4 (104329551): protein ATP1B4 [K01540]
  ATP1B1 (104333922): sodium/potassium-transporting ATPase subunit beta-1 [K01540]
  SLC9A1 (104337067): sodium/hydrogen exchanger 1 [K05742]

The pathway described above: Cardiac muscle contraction - Opisthocomus hoazin (hoatzin)
KEGG pathway oha04260
Class: Organismal Systems > Circulatory system
